# O-Antigen nucleotide sugar biosynthesis - Methylosinus sporium
KEGG pathway mspr00541
Organism: Methylosinus sporium (Prokaryotes > Bacteria > Alphaproteobacteria > Methylosinus)
Derived from the reference map by orthology, which does not show that the pathway is active here.
Only part of this genome's gene assignments is listed here.
Class: Metabolism > Glycan biosynthesis and metabolism

dTDP-L-Rha biosynthesis, Glc-1P => dTDP-L-Rha (module M00793, complete in this genome)
1. D-Glucose 1-phosphate => dTDP-glucose. Reaction R02328.
2. dTDP-glucose => dTDP-4-oxo-6-deoxy-D-glucose. dTDP-glucose <=> dTDP-4-oxo-6-deoxy-D-glucose + H2O (R06513, EC 4.2.1.46). Catalysed by dTDP-glucose 4,6-dehydratase: rfbB (MSP5_001831).
3. dTDP-4-oxo-6-deoxy-D-glucose <=> dTDP-4-dehydro-beta-L-rhamnose (R06514, EC 5.1.3.13). Catalysed by dTDP-4-dehydrorhamnose 3,5-epimerase: rfbC (MSP5_001832).
4. dTDP-4-dehydro-beta-L-rhamnose => dTDP-L-rhamnose. dTDP-L-rhamnose + NADP+ <=> dTDP-4-dehydro-beta-L-rhamnose + NADPH + H+ (R02777, EC 1.1.1.133). Catalysed by dTDP-4-dehydrorhamnose reductase: rfbD (MSP5_001833).

CDP-Abe biosynthesis, Glc-1P => CDP-Abe (module M01030, partly present)
1. D-Glucose 1-phosphate <=> CDP-glucose. CTP + D-Glucose 1-phosphate <=> Diphosphate + CDP-glucose (R00956, EC 2.7.7.33). Catalysed by glucose-1-phosphate cytidylyltransferase: rfbF (MSP5_001814).
2. CDP-glucose => CDP-4-dehydro-6-deoxy-D-glucose. CDP-glucose <=> CDP-4-dehydro-6-deoxy-D-glucose + H2O (R02426, EC 4.2.1.45). Catalysed by CDP-glucose 4,6-dehydratase: rfbG (MSP5_001815).
3. CDP-4-dehydro-6-deoxy-D-glucose => CDP-4-dehydro-3,6-dideoxy-D-glucose. CDP-4-dehydro-3,6-dideoxy-D-glucose + NAD+ + H2O <=> CDP-4-dehydro-6-deoxy-D-glucose + NADH + H+ (R03391, EC 1.17.1.1). Catalysed by CDP-4-dehydro-6-deoxyglucose reductase, E1: rfbH (MSP5_001816). Alternatively: CDP-4-dehydro-3,6-dideoxy-D-glucose + NADP+ + H2O <=> CDP-4-dehydro-6-deoxy-D-glucose + NADPH + H+ (R03392, EC 1.17.1.1). Catalysed by CDP-4-dehydro-6-deoxyglucose reductase, E1: rfbH.
4. CDP-4-dehydro-3,6-dideoxy-D-glucose => CDP-abequose. Reaction R08711.

Further reactions
  D-Arabinose 5-phosphate => 3-Deoxy-D-manno-octulosonate 8-phosphate. 3-Deoxy-D-manno-octulosonate 8-phosphate + Orthophosphate <=> Phosphoenolpyruvate + D-Arabinose 5-phosphate + H2O (R03254, EC 2.5.1.55). Catalysed by 2-dehydro-3-deoxyphosphooctonate aldolase (KDO 8-P synthase): kdsA (MSP5_003327).
  GDP-mannose => GDP-4-dehydro-6-deoxy-D-mannose. GDP-mannose <=> GDP-4-dehydro-6-deoxy-D-mannose + H2O (R00888, EC 4.2.1.47). Catalysed by GDPmannose 4,6-dehydratase: gmd (MSP5_001621), gmd (MSP5_001900).
  UDP-N-acetyl-alpha-D-glucosamine <=> UDP-N-acetyl-D-mannosamine (R00420, EC 5.1.3.14). Catalysed by UDP-N-acetylglucosamine 2-epimerase (non-hydrolysing): wecB (MSP5_002390).
  N-Acetyl-alpha-D-glucosamine 1-phosphate => UDP-N-acetyl-alpha-D-glucosamine. UTP + N-Acetyl-alpha-D-glucosamine 1-phosphate <=> Diphosphate + UDP-N-acetyl-alpha-D-glucosamine (R00416, EC 2.7.7.23). Catalysed by bifunctional UDP-N-acetylglucosamine pyrophosphorylase / glucosamine-1-phosphate N-acetyltransferase: glmU (MSP5_003240).

Modules complete in this genome
  dTDP-L-Rha biosynthesis, Glc-1P => dTDP-L-Rha (M00793)
  GDP-D-Rha biosynthesis, GDP-Man => GDP-D-Rha (M01018)
